Organism: Pedobacter lusitanus. Proteins placed by automatic annotation (unreviewed entries).

Member: galactokinase (EC 2.7.1.6). Genes: galK (TH53_07735, A0A0D0F831)
  alpha-D-galactose + ATP = alpha-D-galactose 1-phosphate + ADP + H(+) [RHEA:13553]
Member: UDP-glucose 4-epimerase (EC 5.1.3.2). Genes: TH53_12455 (A0A0D0GQW1)
  UDP-alpha-D-glucose = UDP-alpha-D-galactose [RHEA:22168]

Pathway: galactose metabolism (carbohydrate metabolism) in Pedobacter lusitanus.
